A KEGG organism pathway
Organism: Lodderomyces elongisporus (Eukaryotes > Fungi > Ascomycetes > Pichiomycetes)
Genes are placed on KEGG's reference pathway by orthology. The organism may not use every step.

Reaction sequence 1 (genes listed for only part of it)
1) 4-Hydroxybenzoate + all-trans-Polyprenyl diphosphate => 4-Hydroxy-3-polyprenylbenzoate. all-trans-Polyprenyl diphosphate + 4-Hydroxybenzoate <=> 4-Hydroxy-3-polyprenylbenzoate + Diphosphate (R05000, EC 2.5.1.39). Catalysed by 4-hydroxybenzoate polyprenyltransferase: COQ2 (PVL30_002336).
2) 4-Hydroxy-3-polyprenylbenzoate => 3,4-Dihydroxy-5-polyprenylbenzoate. 4-Hydroxy-3-polyprenylbenzoate + 2 Reduced [2Fe-2S] ferredoxin + Oxygen + 2 H+ <=> 3,4-Dihydroxy-5-polyprenylbenzoate + 2 Oxidized [2Fe-2S] ferredoxin + H2O (R08770, EC 1.14.15.45). Catalysed by 4-hydroxy-3-polyprenylbenzoate 5-hydroxylase / 2-methoxy-6-polyprenylphenol 4-hydroxylase: COQ6 (PVL30_001527).
3) 3,4-Dihydroxy-5-polyprenylbenzoate => 3-Methoxy-4-hydroxy-5-polyprenylbenzoate. 3,4-Dihydroxy-5-polyprenylbenzoate + S-Adenosyl-L-methionine <=> 3-Methoxy-4-hydroxy-5-polyprenylbenzoate + S-Adenosyl-L-homocysteine (R08771, EC 2.1.1.114). Catalysed by polyprenyldihydroxybenzoate methyltransferase / 3-demethylubiquinol 3-O-methyltransferase: COQ3 (PVL30_005500).
4) 3-Methoxy-4-hydroxy-5-polyprenylbenzoate => 2-Polyprenyl-6-methoxyphenol. 3-Methoxy-4-hydroxy-5-polyprenylbenzoate <=> 2-Polyprenyl-6-methoxyphenol + CO2 (R08772, EC 4.1.1.130). Catalysed by 4-hydroxy-3-methoxy-5-polyprenylbenzoate decarboxylase: COQ4 (PVL30_001499).
5) 2-Polyprenyl-6-methoxyphenol => 2-Methoxy-6-all-trans-polyprenyl-1,4-benzoquinol. 2-Polyprenyl-6-methoxyphenol + 2 Reduced [2Fe-2S] ferredoxin + Oxygen + 2 H+ <=> 2-Methoxy-6-all-trans-polyprenyl-1,4-benzoquinol + 2 Oxidized [2Fe-2S] ferredoxin + H2O (R13426, EC 1.14.15.46). Catalysed by 4-hydroxy-3-polyprenylbenzoate 5-hydroxylase / 2-methoxy-6-polyprenylphenol 4-hydroxylase: COQ6.
6) 2-Methoxy-6-all-trans-polyprenyl-1,4-benzoquinol => 5-Methoxy-2-methyl-3-(all-trans-polyprenyl)benzene-1,4-diol. S-Adenosyl-L-methionine + 2-Methoxy-6-all-trans-polyprenyl-1,4-benzoquinol <=> S-Adenosyl-L-homocysteine + 5-Methoxy-2-methyl-3-(all-trans-polyprenyl)benzene-1,4-diol (R09737, EC 2.1.1.201). Catalysed by 2-methoxy-6-polyprenyl-1,4-benzoquinol methylase: COQ5 (PVL30_000748).
7) 5-Methoxy-2-methyl-3-(all-trans-polyprenyl)benzene-1,4-diol <=> 2-Polyprenyl-3-methyl-6-methoxy-1,4-benzoquinone. Reaction R13456. No gene is listed for this step.
8) 2-Polyprenyl-3-methyl-6-methoxy-1,4-benzoquinone => 2-Polyprenyl-3-methyl-5-hydroxy-6-methoxy-1,4-benzoquinone. 2-Polyprenyl-3-methyl-6-methoxy-1,4-benzoquinone + NADH + Oxygen <=> 2-Polyprenyl-3-methyl-5-hydroxy-6-methoxy-1,4-benzoquinone + NAD+ + H2O (R13408, EC 1.14.13.253). Catalysed by 3-demethoxyubiquinone 3-hydroxylase (NADH): CAT5 (PVL30_004614).
9) 2-Polyprenyl-3-methyl-5-hydroxy-6-methoxy-1,4-benzoquinone <=> Ubiquinone. 2-Polyprenyl-3-methyl-5-hydroxy-6-methoxy-1,4-benzoquinone + S-Adenosyl-L-methionine <=> Ubiquinone + S-Adenosyl-L-homocysteine (R08781, EC 2.1.1.64). Catalysed by polyprenyldihydroxybenzoate methyltransferase / 3-demethylubiquinol 3-O-methyltransferase: COQ3.

Further reactions
5-Methoxy-2-methyl-3-(all-trans-polyprenyl)benzene-1,4-diol => 3-Demethylubiquinol. 5-Methoxy-2-methyl-3-(all-trans-polyprenyl)benzene-1,4-diol + Reduced acceptor + Oxygen <=> 3-Demethylubiquinol + Acceptor + H2O (R12067, EC 1.14.99.60). Catalysed by 3-demethoxyubiquinol 3-hydroxylase: CAT5.
Phylloquinone => Phylloquinol. Phylloquinone + NADH + H+ <=> Phylloquinol + NAD+ (R03816, EC 1.6.5.2). Catalysed by NAD(P)H dehydrogenase (quinone): PST2_1 (PVL30_001021), YCP4 (PVL30_002810), PST2_2 (PVL30_002811), PST2_3 (PVL30_003275).
Links 2-Polyprenyl-3-methyl-6-methoxy-1,4-benzoquinone and 2-Polyprenyl-3-methyl-5-hydroxy-6-methoxy-1,4-benzoquinone. 2-Polyprenyl-3-methyl-6-methoxy-1,4-benzoquinone + Reduced acceptor + Oxygen <=> 2-Polyprenyl-3-methyl-5-hydroxy-6-methoxy-1,4-benzoquinone + Acceptor + H2O (R08775, EC 1.14.13.-). Catalysed by 3-demethoxyubiquinol 3-hydroxylase: CAT5.
Menaquinone => Menaquinol. Menaquinone + H+ + NADH <=> Menaquinol + NAD+ (R02964, EC 1.6.5.2). Catalysed by NAD(P)H dehydrogenase (quinone): PST2_1, YCP4, PST2_2, PST2_3.
L-Tyrosine => 3-(4-Hydroxyphenyl)pyruvate. L-Tyrosine + 2-Oxoglutarate <=> 3-(4-Hydroxyphenyl)pyruvate + L-Glutamate (R00734, EC 2.6.1.5, 2.6.1.57). Catalysed by aromatic amino acid aminotransferase I / 2-aminoadipate transaminase: ARO8 (PVL30_001167).
2-Hexaprenyl-3-methyl-5-hydroxy-6-methoxy-1,4-benzoquinone => Ubiquinone. 2-Hexaprenyl-3-methyl-5-hydroxy-6-methoxy-1,4-benzoquinone + S-Adenosyl-L-methionine <=> Ubiquinone-6 + S-Adenosyl-L-homocysteine (R02175, EC 2.1.1.64). Catalysed by polyprenyldihydroxybenzoate methyltransferase / 3-demethylubiquinol 3-O-methyltransferase: COQ3.
S-Adenosyl-L-methionine + 3-Demethylubiquinone-9 <=> S-Adenosyl-L-homocysteine + Ubiquinone-9 (R07235, EC 2.1.1.64). Catalysed by polyprenyldihydroxybenzoate methyltransferase / 3-demethylubiquinol 3-O-methyltransferase: COQ3.
2-Polyprenyl-6-methoxyphenol + Oxygen <=> 2-Polyprenyl-6-methoxy-1,4-benzoquinone + H2O (R08773, EC 1.14.13.-). Catalysed by 4-hydroxy-3-polyprenylbenzoate 5-hydroxylase / 2-methoxy-6-polyprenylphenol 4-hydroxylase: COQ6.
2-Polyprenyl-6-methoxy-1,4-benzoquinone + S-Adenosyl-L-methionine <=> 2-Polyprenyl-3-methyl-6-methoxy-1,4-benzoquinone + S-Adenosyl-L-homocysteine (R08774). Catalysed by 2-methoxy-6-polyprenyl-1,4-benzoquinol methylase: COQ5.

This pathway is Ubiquinone and other terpenoid-quinone biosynthesis - Lodderomyces elongisporus.
KEGG pathway lel00130
Class: Metabolism > Metabolism of cofactors and vitamins

Ubiquinone (UQ), also called coenzyme Q, and plastoquinone (PQ) are electron carriers in oxidative phosphorylation and photosynthesis, respectively. The quinoid nucleus of ubiquinone is derived from the shikimate pathway; 4-hydroxybenzoate is directly formed from chorismate in bacteria, while it can be formed from either chorismate or tyrosine in yeast. The following biosynthesis of terpenoid moiety involves reactions of prenylation, decarboxylation, and three hydroxylations alternating with three methylations. The order of these reactions are somewhat different between bacteria and yeast. Phylloquinone (vitamin K1), menaquinone (vitamin K2), and tocopherol (vitamin E) are fat-soluble vitamins. Phylloquinone is a compound present in all photosynthetic plants serving as a cofactor for photosystem I-mediated electron transport. Menaquinone is an obligatory component of the electron-transfer pathway in bacteria.

Modules complete in this genome
Ubiquinone biosynthesis, eukaryotes, 4-hydroxybenzoate + polyprenyl-PP => ubiquinone (M00128)
